Riboflavin biosynthesis in Kutzneria buriramensis

Class: Cofactor biosynthesis. Proteins placed by automatic annotation (unreviewed entries).

Sub-pathway: 2-hydroxy-3-oxobutyl phosphate from D-ribulose 5-phosphate
Step 1 of 1: 3,4-dihydroxy-2-butanone-4-phosphate synthase (EC 4.1.99.12); GTP cyclohydrolase II (EC 3.5.4.25). Genes: ribBA (BCF44_108257, A0A3E0HGX5)
  D-ribulose 5-phosphate = (2S)-2-hydroxy-3-oxobutyl phosphate + formate + H(+) [RHEA:18457]
  GTP + 4 H2O = 2,5-diamino-6-hydroxy-4-(5-phosphoribosylamino)-pyrimidine + formate + 2 phosphate + 3 H(+) [RHEA:23704]

Sub-pathway: 5-amino-6-(D-ribitylamino)uracil from GTP
Step 1 of 4: GTP cyclohydrolase II (EC 3.5.4.25). Genes: ribA (BCF44_102484, A0A3E0I697)
  GTP + 4 H2O = 2,5-diamino-6-hydroxy-4-(5-phosphoribosylamino)-pyrimidine + formate + 2 phosphate + 3 H(+) [RHEA:23704]
Step 2 of 4: diaminohydroxyphosphoribosylaminopyrimidine deaminase (EC 3.5.4.26); 5-amino-6-(5-phosphoribosylamino)uracil reductase (EC 1.1.1.193). Genes: BCF44_108255 (A0A3E0HG38)
  2,5-diamino-6-hydroxy-4-(5-phosphoribosylamino)-pyrimidine + H2O + H(+) = 5-amino-6-(5-phospho-D-ribosylamino)uracil + NH4(+) [RHEA:21868]
  5-amino-6-(5-phospho-D-ribitylamino)uracil + NADP(+) = 5-amino-6-(5-phospho-D-ribosylamino)uracil + NADPH + H(+) [RHEA:17845]

Sub-pathway: riboflavin from 2-hydroxy-3-oxobutyl phosphate and 5-amino-6-(D-ribitylamino)uracil
Step 1 of 2: 6,7-dimethyl-8-ribityllumazine synthase (EC 2.5.1.78). Genes: ribH (BCF44_108258, A0A3E0HGC2)
  (2S)-2-hydroxy-3-oxobutyl phosphate + 5-amino-6-(D-ribitylamino)uracil = 6,7-dimethyl-8-(1-D-ribityl)lumazine + phosphate + 2 H2O + H(+) [RHEA:26152]

Not placed at a step:
Other members. Genes: BCF44_12671 (A0A3E0GVI9)
